tRNA modification in Pontivivens ytuae MT2928

Genome GCF_015679265.1 (Alphaproteobacteria); 36 of 67 orthologous groups present.

- DusA, tRNA-dihydrouridine synthase (COG0042; EC 1.3.1.91): I0K15_RS18250 (WP_196102905.1, 329 aa), I0K15_RS19295 (WP_196103099.1, 327 aa)
- MiaA, tRNA A37 N6-isopentenylltransferase MiaA (COG0324; EC 2.5.1.75): I0K15_RS19930 (WP_230374418.1, 277 aa)
- MiaB, tRNA A37 methylthiotransferase MiaB (COG0621; EC 2.8.4.3): I0K15_RS05445 (WP_196104384.1, 439 aa), I0K15_RS06715 (WP_196104620.1, 459 aa), I0K15_RS19070 (WP_196103058.1, 418 aa)
- TsaB, tRNA A37 threonylcarbamoyladenosine modification protein TsaB (COG1214): I0K15_RS12510 (WP_230374107.1, 184 aa)
- TsaC, tRNA A37 threonylcarbamoyladenosine synthetase subunit TsaC/SUA5/YrdC (COG0009; EC 2.7.7.87): I0K15_RS08570 (WP_196105020.1, 324 aa)
- TsaD, tRNA A37 threonylcarbamoyltransferase TsaD (COG0533; EC 2.3.1.234): I0K15_RS10840 (WP_196101536.1, 360 aa)
- TsaE, tRNA A37 threonylcarbamoyladenosine biosynthesis protein TsaE (COG0802): I0K15_RS13145 (WP_196101965.1, 163 aa)
- Bud32, tRNA A37 threonylcarbamoyltransferase component Bud32 (COG3642): I0K15_RS15350 (WP_196102376.1, 316 aa)
- TrmB, tRNA G46 N7-methylase TrmB (COG0220; EC 2.1.1.33): I0K15_RS21015 (WP_230374387.1, 242 aa)
- TrmD, tRNA G37 N-methylase TrmD (COG0336; EC 2.1.1.228): I0K15_RS13875 (WP_196105477.1, 258 aa)
- MnmA, tRNA U34 2-thiouridine synthase MnmA/TrmU, contains the PP-loop ATPase domain (COG0482; EC 2.8.1.13): I0K15_RS19990 (WP_196103230.1, 377 aa)
- MnmC, tRNA U34 5-methylaminomethyl-2-thiouridine-forming methyltransferase MnmC (COG4121; EC 2.1.1.61): I0K15_RS19120 (WP_196103068.1, 230 aa)
- MnmE, tRNA U34 5-carboxymethylaminomethyl modifying GTPase MnmE/TrmE (COG0486): I0K15_RS09245 (WP_196105148.1, 430 aa)
- MnmG, tRNA U34 5-carboxymethylaminomethyl modifying enzyme MnmG/GidA (COG0445): I0K15_RS09240 (WP_196105147.1, 622 aa)
- PcnB, tRNA nucleotidyltransferase/poly(A) polymerase (COG0617; EC 2.7.7.72): I0K15_RS06135 (WP_196104515.1, 384 aa)
- QueA, S-adenosylmethionine:tRNA-ribosyltransferase-isomerase (queuine synthetase) (COG0809; EC 2.4.99.17): I0K15_RS00270 (WP_196103457.1, 351 aa)
- QueD, 6-pyruvoyl-tetrahydropterin synthase (COG0720; EC 4.1.2.50): I0K15_RS13290 (WP_196101993.1, 130 aa)
- QueG, Epoxyqueuosine reductase QueG (queuosine biosynthesis) (COG1600; EC 1.17.99.6): I0K15_RS02025 (WP_196103792.1, 1054 aa), I0K15_RS08660 (WP_196105036.1, 347 aa)
- SelU, tRNA 2-selenouridine synthase SelU, contains rhodanese domain (COG2603; EC 2.5.1.-): I0K15_RS03745 (WP_196104094.1, 356 aa)
- SpoU, tRNA G18 (ribose-2'-O)-methylase SpoU (COG0566; EC 2.1.1.34): I0K15_RS06610 (WP_196104600.1, 264 aa)
- TadA, tRNA(Arg) A34 adenosine deaminase TadA (COG0590; EC 3.5.4.33): I0K15_RS03465 (WP_230374274.1, 149 aa), I0K15_RS20190 (WP_196103269.1, 189 aa)
- RluF, tRNA(Tyr)-35 pseudouridylate synthase RluF (COG1187): I0K15_RS03470 (WP_196104042.1, 268 aa)
- Tgt, Queuine/archaeosine tRNA-ribosyltransferase (COG0343; EC 2.4.2.29): I0K15_RS03005 (WP_196103965.1, 375 aa)
- TilS, tRNA(Ile)-lysidine synthase TilS/MesJ or tRNA-C32 2-thiocytidine synthase TtcA (COG0037; EC 6.3.4.19;EC 2.8.1.-): I0K15_RS05775 (WP_196104449.1, 275 aa), I0K15_RS08100 (WP_196104938.1, 398 aa)
- Trm4, tRNA-C34 or C48 C5-methylase Trm4/Trm9 (COG0144; EC:2.1.1.229;EC 2.1.1.-): I0K15_RS08435 (WP_230374393.1, 417 aa), I0K15_RS17810 (WP_196102822.1, 390 aa)
- Trm7, tRNA-C32/G34 (ribose-2'-O)-methylase Trm7 (COG0293; EC 2.1.1.205): I0K15_RS17205 (WP_196102712.1, 237 aa)
- TrmA, tRNA/tmRNA/rRNA uracil-C5-methylase, TrmA/RlmC/RlmD family (COG2265; EC 2.1.1.35;EC 2.1.1.189;EC 2.1.1.190): I0K15_RS07210 (WP_196104735.1, 407 aa)
- TrmFO, Folate-dependent tRNA-U54 methylase TrmFO/GidA (COG1206; EC 2.1.1.74): I0K15_RS19935 (WP_196103219.1, 456 aa)
- TrmJ, tRNA-C32,U32 (ribose-2'-O)-methylase TrmJ or a related methyltransferase (COG0565; EC 2.1.1.200): I0K15_RS17860 (WP_196102832.1, 242 aa)
- CmoM, tRNA-U34 5-carboxymethoxyuridine methylase CmoM (COG2227; EC:2.1.1.-): I0K15_RS04780 (WP_196104264.1, 206 aa), I0K15_RS09890 (WP_196105270.1, 346 aa), I0K15_RS11090 (WP_196101586.1, 248 aa), I0K15_RS12330 (WP_196101812.1, 401 aa), I0K15_RS12350 (WP_230374104.1, 437 aa), I0K15_RS12355 (WP_230374105.1, 225 aa), I0K15_RS16375 (WP_196102556.1, 235 aa), I0K15_RS16920 (WP_230374414.1, 235 aa)
- TapT, tRNA-U47 aminocarboxypropyltransferase TapT (COG1187; EC:2.5.1.25): I0K15_RS03470 (WP_196104042.1, 268 aa)
- TrmL, tRNA(Leu) C34 or U34 (ribose-2'-O)-methylase TrmL, contains SPOUT domain (COG0219; EC 2.1.1.207): I0K15_RS12040 (WP_230374099.1, 158 aa)
- TrmN6, tRNA1(Val) A37 N6-methylase TrmN6 (COG4123; EC 2.1.1.223): I0K15_RS13580 (WP_196105474.1, 235 aa)
- TrmR, tRNA 5-hydroxyU34 O-methylase TrmR/YrrM (COG4122; EC 2.1.1.-): I0K15_RS11485 (WP_196101662.1, 266 aa)
- TruA, tRNA-U38,U39,U40 pseudouridine synthase TruA (COG0101; EC 5.4.99.12): I0K15_RS05260 (WP_196104354.1, 250 aa)
- TruB, tRNA-U55 pseudouridine synthase TruB (COG0130; EC 5.4.99.25): I0K15_RS12975 (WP_196101932.1, 300 aa)
Not found in this genome: MiaE (COG4445), TcdA (COG1179), Pcc1 (COG2892), Trm11 (COG1041), QueC (COG0603), QueE (COG0602), QueFC (COG0780), CCA1 (COG1746), Cgi121 (COG1617), Gcd14 (COG2519), Pus10 (COG1258), SEN2 (COG1676), Tan1 (COG1818), Thg1 (COG4021), TiaS (COG1571), TmcA (COG1444), TmcAL (COG1323), Trl1 (COG5324), Trm5 (COG2520), Dcm (COG0270), CmoB (COG0500), TrmK (COG2384), TrmO (COG1720), TrmY (COG1901), Trm1 (COG1867), Trm10 (COG2419), Trm14 (COG0116), TruD (COG0585), Tyw1 (COG0731), Tyw3 (COG1590),  (COG2117)
